Mureine biosynthesis in Eubacterium minutum ATCC 700079

Genome GCA_003433295.1 (Clostridia); 11 of 11 orthologous groups present.

- MurA, UDP-N-acetylglucosamine enolpyruvyl transferase (COG0766; EC 2.5.1.7): AXF21_07525 (ASS41713.1, 424 aa)
  phosphoenolpyruvate + UDP-N-acetyl-alpha-D-glucosamine = UDP-N-acetyl-3-O-(1-carboxyvinyl)-alpha-D-glucosamine + phosphate
- MurB, UDP-N-acetylmuramate dehydrogenase (COG0812; 1.3.1.98): AXF21_07900 (ASS41770.1, 288 aa)
  UDP-N-acetyl-alpha-D-muramate + NADP(+) = UDP-N-acetyl-3-O-(1-carboxyvinyl)-alpha-D-glucosamine + NADPH + H(+)
- MurC, UDP-N-acetylmuramate-alanine ligase (COG0773; EC 6.3.2.8): AXF21_02305 (ASS41842.1, 459 aa)
  UDP-N-acetyl-alpha-D-muramate + L-alanine + ATP = UDP-N-acetyl-alpha-D-muramoyl-L-alanine + ADP + phosphate + H(+)
- MurD, UDP-N-acetylmuramoylalanine-D-glutamate ligase (COG0771; EC 6.3.2.9): AXF21_00485 (ASS40559.1, 457 aa)
  UDP-N-acetyl-alpha-D-muramoyl-L-alanine + D-glutamate + ATP = UDP-N-acetyl-alpha-D-muramoyl-L-alanyl-D-glutamate + ADP + phosphate + H(+)
- MurE, UDP-N-acetylmuramyl tripeptide synthase (COG0769; EC 6.3.2.13): AXF21_00980 (ASS40640.1, 454 aa)
  UDP-N-acetyl-alpha-D-muramoyl-L-alanyl-D-glutamate + meso-2,6-diaminopimelate + ATP = UDP-N-acetyl-alpha-D-muramoyl-L-alanyl-gamma-D-glutamyl-meso-2,6-diaminopimelate + ADP + phosphate + H(+)
- MurF, UDP-N-acetylmuramyl pentapeptide synthase (COG0770; EC 6.3.2.10): AXF21_00475 (ASS40557.1, 483 aa)
  UDP-N-acetyl-alpha-D-muramoyl-L-alanyl-gamma-D-glutamyl-L-lysine + D-alanyl-D-alanine + ATP = UDP-N-acetyl-alpha-D-muramoyl-L-alanyl-gamma-D-glutamyl-L-lysyl-D-alanyl-D-alanine + ADP + phosphate + H(+)
- Rfe, UDP-N-acetylmuramyl pentapeptide phosphotransferase/UDP-N-acetylglucosamine-1-phosphate transferase (COG0472; EC 2.7.8.13): AXF21_00480 (ASS40558.1, 324 aa), AXF21_06730 (ASS41916.1, 349 aa)
  UDP-N-acetyl-alpha-D-muramoyl-L-alanyl-gamma-D-glutamyl-L-lysyl-D-alanyl-D-alanine + di-trans,octa-cis-undecaprenyl phosphate = Mur2Ac(oyl-L-Ala-gamma-D-Glu-L-Lys-D-Ala-D-Ala)-di-trans,octa-cis-undecaprenyl diphosphate + UMP
- MurG, UDP-N-acetylglucosamine:LPS N-acetylglucosamine transferase (COG0707; EC 2.4.1.227): AXF21_00495 (ASS40561.1, 367 aa)
  Mur2Ac(oyl-L-Ala-gamma-D-Glu-L-Lys-D-Ala-D-Ala)-di-trans,octa-cis-undecaprenyl diphosphate + UDP-N-acetyl-alpha-D-glucosamine = beta-D-GlcNAc-(1->4)-Mur2Ac(oyl-L-Ala-gamma-D-Glu-L-Lys-D-Ala-D-Ala)-di-trans,octa-cis-undecaprenyl diphosphate + UDP + H(+)
- MurI, Glutamate racemase (COG0796; EC 5.1.1.3): AXF21_01815 (ASS40778.1, 271 aa)
  L-glutamate = D-glutamate
- DdlA, D-alanine-D-alanine ligase (COG1181; EC 6.3.2.4): AXF21_06095 (ASS41483.1, 347 aa)
  2 D-alanine + ATP = D-alanyl-D-alanine + ADP + phosphate + H(+)
- Alr, Alanine racemase (COG0787; EC 5.1.1.1): AXF21_05795 (ASS41434.1, 379 aa)
  L-alanine = D-alanine
